(R)-pantothenate biosynthesis in Geodermatophilus obscurus

Class: Cofactor biosynthesis. Proteins placed by automatic annotation (unreviewed entries).

Sub-pathway: (R)-pantoate from 3-methyl-2-oxobutanoate
Step 1 of 2: 3-methyl-2-oxobutanoate hydroxymethyltransferase (EC 2.1.2.11). Genes: panB (SAMN05660359_02388, A0A1I5FTK0)
  (6R)-5,10-methylene-5,6,7,8-tetrahydrofolate + 3-methyl-2-oxobutanoate + H2O = 2-dehydropantoate + (6S)-5,6,7,8-tetrahydrofolate [RHEA:11824]

Sub-pathway: beta-alanine from L-aspartate
Step 1 of 1: aspartate 1-decarboxylase (EC 4.1.1.11). Genes: panD (SAMN05660359_01644, A0A1I5EQN0)
  L-aspartate + H(+) = beta-alanine + CO2 [RHEA:19497]

Sub-pathway: (R)-pantothenate from (R)-pantoate and beta-alanine
Step 1 of 1: pantoate--beta-alanine ligase (AMP-forming) (EC 6.3.2.1). Genes: panC (SAMN05660359_01643, A0A1I5EPA3)
  (R)-pantoate + beta-alanine + ATP = (R)-pantothenate + AMP + diphosphate + H(+) [RHEA:10912]
